Pathway: O-Antigen nucleotide sugar biosynthesis - Leuconostoc carnosum
KEGG pathway lcn00541
Organism: Leuconostoc carnosum (Prokaryotes > Bacteria > Bacilli > Leuconostoc)
Genes are placed on KEGG's reference pathway by orthology. The organism may not use every step.
Class: Metabolism > Glycan biosynthesis and metabolism

Reactions
* D-Glucose 1-phosphate <=> UDP-glucose. UTP + D-Glucose 1-phosphate <=> Diphosphate + UDP-glucose (R00289, EC 2.7.7.9). Catalysed by UTP--glucose-1-phosphate uridylyltransferase: C270_02450.
* N-Acetyl-alpha-D-glucosamine 1-phosphate => UDP-N-acetyl-alpha-D-glucosamine. UTP + N-Acetyl-alpha-D-glucosamine 1-phosphate <=> Diphosphate + UDP-N-acetyl-alpha-D-glucosamine (R00416, EC 2.7.7.23). Catalysed by bifunctional UDP-N-acetylglucosamine pyrophosphorylase / glucosamine-1-phosphate N-acetyltransferase: C270_01910.
